L-proline biosynthesis in Halorubrum distributum JCM 9100

Class: Amino-acid biosynthesis. Proteins placed by automatic annotation (unreviewed entries).

Sub-pathway: L-glutamate 5-semialdehyde from L-glutamate
Step 1 of 2: glutamate 5-kinase (EC 2.7.2.11). Genes: proB (C465_03220, M0EZ96)
  L-glutamate + ATP = L-glutamyl 5-phosphate + ADP [RHEA:14877]
Step 2 of 2: glutamate-5-semialdehyde dehydrogenase (EC 1.2.1.41). Genes: proA (C465_03215, M0EXD8)
  L-glutamate 5-semialdehyde + phosphate + NADP(+) = L-glutamyl 5-phosphate + NADPH + H(+) [RHEA:19541]

Sub-pathway: L-proline from L-glutamate 5-semialdehyde
Step 1 of 1: pyrroline-5-carboxylate reductase (EC 1.5.1.2). Genes: proC (C465_03225, M0EVJ6)
  L-proline + NADP(+) = (S)-1-pyrroline-5-carboxylate + NADPH + 2 H(+) [RHEA:14109]
  L-proline + NAD(+) = (S)-1-pyrroline-5-carboxylate + NADH + 2 H(+) [RHEA:14105]
